Pag.A04G002066.1.v3.1
Organism: Populus alba x Populus glandulosa

Ligands in cell-cell communication lists:
1. Pag.A02G000831.1.v3.1: listed by PlantPhoneDB; from orthologs
2. Pag.A04G001585.1.v3.1: listed by PlantPhoneDB; from orthologs
3. Pag.A06G002803.1.v3.1: listed by PlantPhoneDB; from orthologs
4. Pag.A10G001593.7.v3.1: listed by PlantPhoneDB; from orthologs
5. Pag.A17G001322.1.v3.1: listed by PlantPhoneDB; from orthologs
6. Pag.B06G002584.1.v3.1: listed by PlantPhoneDB; from orthologs
7. Pag.B10G001354.1.v3.1: listed by PlantPhoneDB; from orthologs
8. Pag.B17G001282.1.v3.1: listed by PlantPhoneDB; from orthologs
9. Pag.B17G001282.4.v3.1: listed by PlantPhoneDB; from orthologs
10. Pag.B17G001317.2.v3.1: listed by PlantPhoneDB; from orthologs
11. Pag.B17G001317.4.v3.1: listed by PlantPhoneDB; from orthologs